Tetrahydrofolate interconversion in Priestia filamentosa

Class: One-carbon metabolism. Proteins placed by automatic annotation (unreviewed entries).

Member: glycine hydroxymethyltransferase (EC 2.1.2.1). Genes: glyA (BEH_23440, A0A1X7FS97)
  (6R)-5,10-methylene-5,6,7,8-tetrahydrofolate + glycine + H2O = (6S)-5,6,7,8-tetrahydrofolate + L-serine [RHEA:15481]
Member: methenyltetrahydrofolate cyclohydrolase (EC 3.5.4.9); methylenetetrahydrofolate dehydrogenase (NADP(+)) (EC 1.5.1.5). Genes: folD (BEH_19535, A0A0H4KMK3)
  (6R)-5,10-methenyltetrahydrofolate + H2O = (6R)-10-formyltetrahydrofolate + H(+) [RHEA:23700]
  (6R)-5,10-methylene-5,6,7,8-tetrahydrofolate + NADP(+) = (6R)-5,10-methenyltetrahydrofolate + NADPH [RHEA:22812]
Other members. Genes: BEH_04990 (A0A1X7EZI9)
